One subsystem of 16bestgem Heterosigma akashiwo, a genome-scale metabolic model of Heterosigma akashiwo: 5 reactions and 7 genes.

1. ATP:thiamin pyrophosphotransferase
   thiamine + ATP → AMP + H+ + thiamine diphosphate  (cytosol)
   Genes: (H_akashiwo_Contig1148_12_1) or (H_akashiwo_Contig1887_1_1 and H_akashiwo_Contig3_106_1) or (H_akashiwo_Contig882_5_1)

2. Thiamin hydrolase
   H2O + thiamine → 4-amino-2-methyl-5-pyrimidinemethanol + H+ + 5-(2-hydroxyethyl)-4-methylthiazole  (cytosol)
   Genes: (H_akashiwo_Contig385_1_1) or (H_akashiwo_Contig93_44_1) or (H_akashiwo_Contig902_2_1)

3. ATP:4-amino-5-hydroxymethyl-2-methylpyrimidine 5-phosphotransferase
   ATP + 4-amino-2-methyl-5-pyrimidinemethanol → H+ + ADP + 4-amino-2-methyl-5-(phosphooxymethyl)pyrimidine  (cytosol)
   Genes: (H_akashiwo_Contig93_44_1) or (H_akashiwo_Contig902_2_1)

4. ATP:4-amino-2-methyl-5-phosphomethylpyrimidine phosphotransferase
   4-amino-2-methyl-5-(phosphooxymethyl)pyrimidine + ATP → 4-amino-2-methyl-5-(diphosphooxymethyl)pyrimidine + ADP  (cytosol)
   Genes: (H_akashiwo_Contig93_44_1) or (H_akashiwo_Contig902_2_1)

5. 2-Methyl-4-amino-5-hydroxymethylpyrimidine-diphosphate:4-methyl-5-
   4-amino-2-methyl-5-(diphosphooxymethyl)pyrimidine + H+ + 4-methyl-5-(2-phosphooxyethyl)thiazole → thiamine phosphate + diphosphate  (cytosol)
   Genes: (H_akashiwo_Contig93_44_1) or (H_akashiwo_Contig902_2_1)

Subsystem: thiamine salvage IV (yeast)